# Multi-process regulation > calcium-dependent signalling > calcium sensor and kinase (CPK)

Organism: Schrenkiella parvula
Source: MapMan bin assignment (PLAZA 5.0)

Genes assigned to this bin (29):
- Sp1g16870
- Sp1g37540
- Sp2g02620
- Sp2g23610
- Sp2g30480
- Sp3g08980
- Sp3g18420
- Sp3g30640
- Sp4g13960
- Sp4g18140
- Sp4g21290
- Sp4g24130
- Sp5g05060
- Sp5g10420
- Sp5g29860
- Sp5g31150
- Sp6g04200
- Sp6g08040
- Sp6g24960
- Sp6g25050
- Sp6g31120
- Sp6g31460
- Sp6g37950
- Sp7g20130
- Sp7g21580
- Sp7g33110
- Sp7g33850
- Sp7g37500
- SpUn0281_0010

Identifier: 27.7.4
Parent bin: Multi-process regulation > calcium-dependent signalling
